Aromatic Compounds Degradation, B Ketoadipate pathway in Actinoplanes awajinensis subsp mycoplanecinus NRRL B 16712
Subsystem of EMBL GEMs Actinoplanes awajinensis subsp mycoplanecinus NRRL B 16712, a genome-scale metabolic model of Actinoplanes awajinensis subsp mycoplanecinus NRRL B 16712. It holds 10 reactions and 13 genes.
The model file names no subsystems; reactions are grouped by the subsystem or pathway that their identifiers have in BiGG, VMH, KEGG or MetaCyc, so a group may be only a fragment of its pathway.

1. 4 hydroxybenzoate NADPHoxygen oxidoreductase  3 hydroxylating, EC 1.14.13.33
   4-Hydroxybenzoate + H+ + NADPH + O2 => H2O + NADP+ + 3,4-Dihydroxybenzoate  (cytosol)
   Genes: WP_067699047.1

2. Protocatechuate 3 4 dioxygenase, EC 1.13.11.3
   O2 + 3,4-Dihydroxybenzoate => 2 H+ + Cis,cis-Butadiene-1,2,4-tricarboxylate  (cytosol)
   Genes: WP_067699052.1 and WP_067699054.1

3. MUCCY kt, EC 5.5.1.2
   H+ + Cis,cis-Butadiene-1,2,4-tricarboxylate => 4-Carboxymuconolactone  (cytosol)
   Genes: WP_067699056.1

4. 4CMLCL kt, EC 4.1.1.44
   H+ + 4-Carboxymuconolactone => CO2 + 5-Oxo-4,5-dihydrofuran-2-acetate  (cytosol)
   Genes: WP_067699058.1

5. 3-oxoadipate enol-lactone hydrolase, EC 3.1.1.24
   H2O + 5-Oxo-4,5-dihydrofuran-2-acetate => H+ + 3-Oxoadipate  (cytosol)
   Genes: WP_067699058.1 or WP_067706249.1

6. 3-oxoadipate CoA-transferase, EC 2.8.3.6
   Succinyl-CoA + 3-Oxoadipate => 3-Oxoadipyl-CoA + Succinate  (cytosol)
   Genes: WP_067695140.1 and WP_067695144.1

7. Benzoate 1,2-dioxygenase, EC 1.14.12.10
   H+ + NADH + O2 + Benzoate => NAD+ + Cis-1,2-Dihydroxycyclohexa-3,5-diene-1-carboxylate  (cytosol)

8. 1,2-dihydrodihydroxybenzoate dehydrogenase, EC 1.3.1.25
   NAD+ + Cis-1,2-Dihydroxycyclohexa-3,5-diene-1-carboxylate => CO2 + NADH + Catechol  (cytosol)
   Genes: WP_067708826.1 or WP_083971256.1

9. Dehydroshikimate dehydratase, EC 4.2.1.118
   3-Dehydroshikimate => H2O + 3,4-Dihydroxybenzoate  (cytosol)
   Genes: WP_067706334.1

10. Vanillateoxygen oxidoreductase  demethylating, EC 1.14.13.82
   H+ + NADH + O2 + Vanillate => Formaldehyde + H2O + NAD+ + 3,4-Dihydroxybenzoate  (cytosol)
   Genes: WP_067699417.1 and WP_083972592.1